Crown root development

Organism: Marchantia polymorpha
Source: Plant Reactome R-MPO-9030680

Inferred computationally, by protein orthology, from the curated rice pathway; names of forms and residue numbers follow that pathway's proteins.

Part of: Root structure development

Steps:

1. Expression of CRL6
Outputs: Mp4g00040
Location: nucleoplasm

Participating genes (1): Mp4g00040